Peroxisome - Novosphingobium ginsenosidimutans
KEGG pathway ngf04146
Organism: Novosphingobium ginsenosidimutans (Prokaryotes > Bacteria > Alphaproteobacteria > Novosphingobium)
Derived from the reference map by orthology, which does not show that the pathway is active here.
Class: Cellular Processes > Transport and catabolism

[Genes]
  FRF71_12030: CoA transferase [K01796; EC 5.1.99.4]
  FRF71_05955: long-chain fatty acid--CoA ligase [K01897; EC 6.2.1.3]
  FRF71_06345: long-chain fatty acid--CoA ligase [K01897; EC 6.2.1.3]
  nudC (FRF71_02225): NAD(+) diphosphatase [K03426; EC 3.6.1.22]
  FRF71_00220: NADP-dependent isocitrate dehydrogenase [K00031; EC 1.1.1.42]
  FRF71_10760: hydroxymethylglutaryl-CoA lyase [K01640; EC 4.1.3.4]
  FRF71_11040: hydroxymethylglutaryl-CoA lyase [K01640; EC 4.1.3.4]
  FRF71_06990: superoxide dismutase family protein [K04565; EC 1.15.1.1]
